Lipoprotein biosynthesis (signal peptide cleavage) in Pseudaestuariivita atlantica

Class: Protein modification. Proteins placed by automatic annotation (unreviewed entries).

Other members. Genes: lspA (ATO11_19505, A0A0L1JJV7), lspA (ATO11_05645, A0A0L1JT29)
